Gut microbiome atlas model msp_0552: Primary bile acid biosynthesis
Organism: unclassified Oscillospiraceae (metagenomic species pangenome msp_0552)
8 reactions.
The model file names no subsystems; reactions are grouped by the subsystem or pathway that their identifiers have in BiGG, VMH, KEGG or MetaCyc, so a group may be only a fragment of its pathway.

reaction | equation | compartment | EC | gene rule | PMID
rxn02015: Taurocholate amidohydrolase | H2O + Taurocholate ⇌ Taurine + Cholate | cytosol | 3.5.1.24 | - | -
rxn02796: chenodeoxycholoyltaurine amidohydrolase | H2O + Taurochenodeoxycholate ⇌ Taurine + Chenodiol | cytosol | 3.5.1.24, 3.5.1.74 | - | -
rxn02795: Glycochenodeoxycholate amidohydrolase | H2O + Glycochenodeoxycholate ⇌ Glycine + Chenodiol | cytosol | 3.5.1.24 | - | -
rxn04068: Glycocholate amidohydrolase | H2O + Glycocholate ⇌ Glycine + Cholate | cytosol | 3.5.1.24 | - | -
rxn03292: 3alpha,7alpha-Dihydroxy-5beta-cholestane:NAD+ oxidoreductase | NADH + H+ + 7alpha-Hydroxy-5beta-cholestan-3-one → NAD + 5beta-Cholestane-3alpha,7alpha-diol | cytosol | 1.1.1.50, 1.1.1.53 | - | -
rxn03293: 3alpha,7alpha-Dihydroxy-5beta-cholestane:NADP+ oxidoreductase | NADPH + H+ + 7alpha-Hydroxy-5beta-cholestan-3-one → NADP + 5beta-Cholestane-3alpha,7alpha-diol | cytosol | 1.1.1.50, 1.1.1.53 | - | -
rxn03295: 3alpha,7alpha,12alpha-Trihydroxy-5beta-cholestane:NAD+ | NADH + H+ + 7alpha,12alpha-Dihydroxy-5beta-cholestan-3-one → NAD + 3alpha,7alpha,12alpha-Trihydroxycoprostane | cytosol | 1.1.1.50, 1.1.1.53 | - | -
rxn03296: 3alpha,7alpha,12alpha-Trihydroxy-5beta-cholestane:NADP+ | NADPH + H+ + 7alpha,12alpha-Dihydroxy-5beta-cholestan-3-one → NADP + 3alpha,7alpha,12alpha-Trihydroxycoprostane | cytosol | 1.1.1.50, 1.1.1.53 | - | -